Porphyrin metabolism - Aeribacillus composti
KEGG pathway acop00860
Organism: Aeribacillus composti (Prokaryotes > Bacteria > Bacilli > Aeribacillus)
Derived from the reference map by orthology, which does not show that the pathway is active here.
Class: Metabolism > Metabolism of cofactors and vitamins

Porphyrins are a group of chemical compounds with the backbone ring structure consisting of four linked pyrrole units. Metal complexes of porphyrins, as well as those of corrinoids with the one-carbon shorter ring structure, play important biological roles. They include iron-containing heme, magnesium-containing chlorophyll, nickel-containing coenzyme F430 and cobalt-containing cobamide (such as vitamin B12 coenzyme) as shown in this map.

## Heme biosynthesis, bacteria, glutamyl-tRNA => coproporphyrin III => heme (module M00926, complete in this genome)
1. L-Glutamyl-tRNA(Glu) => (S)-4-Amino-5-oxopentanoate. L-Glutamyl-tRNA(Glu) + NADPH + H+ <=> (S)-4-Amino-5-oxopentanoate + tRNA(Glu) + NADP+ (R04109, EC 1.2.1.70). Catalysed by glutamyl-tRNA reductase: hemA (RI196_13505).
2. (S)-4-Amino-5-oxopentanoate => 5-Aminolevulinate. 5-Aminolevulinate <=> (S)-4-Amino-5-oxopentanoate (R02272, EC 5.4.3.8). Catalysed by glutamate-1-semialdehyde 2,1-aminomutase: hemL (RI196_13480), RI196_15095.
3. 5-Aminolevulinate => Porphobilinogen. 2 5-Aminolevulinate <=> Porphobilinogen + 2 H2O (R00036, EC 4.2.1.24). Catalysed by porphobilinogen synthase: hemB (RI196_13485).
4. Porphobilinogen => Hydroxymethylbilane. 4 Porphobilinogen + H2O <=> Hydroxymethylbilane + 4 Ammonia (R00084, EC 2.5.1.61). Catalysed by hydroxymethylbilane synthase: hemC (RI196_13495).
5. Hydroxymethylbilane => Uroporphyrinogen III. Hydroxymethylbilane <=> Uroporphyrinogen III + H2O (R03165, EC 4.2.1.75). Catalysed by uroporphyrinogen-III synthase: RI196_13490, RI196_16105.
6. Uroporphyrinogen III => Coproporphyrinogen III. Uroporphyrinogen III <=> Coproporphyrinogen III + 4 CO2 (R03197, EC 4.1.1.37). Catalysed by uroporphyrinogen decarboxylase: hemE (RI196_14335).
7. Coproporphyrinogen III => Coproporphyrin III. Coproporphyrinogen III + 3 Oxygen <=> Coproporphyrin III + 3 Hydrogen peroxide (R04178, EC 1.3.3.15). Catalysed by protoporphyrinogen/coproporphyrinogen III oxidase: hemY (RI196_14325).
8. Coproporphyrin III => Fe-coproporphyrin III. Fe-coproporphyrin III + 2 H+ <=> Coproporphyrin III + Fe2+ (R11329, EC 4.99.1.9). Catalysed by protoporphyrin/coproporphyrin ferrochelatase: hemH (RI196_14330).
9. Fe-coproporphyrin III => Heme. Fe-coproporphyrin III + 2 Hydrogen peroxide <=> Heme + 2 CO2 + 4 H2O (R11522, EC 1.3.98.5). Catalysed by hydrogen peroxide-dependent heme synthase: hemQ (RI196_17750).

## Siroheme biosynthesis, glutamyl-tRNA => siroheme (module M00846, complete in this genome)
1. L-Glutamyl-tRNA(Glu) => (S)-4-Amino-5-oxopentanoate. Reaction R04109 (hemA), as in step 1 of module M00926.
2. (S)-4-Amino-5-oxopentanoate => 5-Aminolevulinate. Reaction R02272 (hemL, RI196_15095), as in step 2 of module M00926.
3. 5-Aminolevulinate => Porphobilinogen. Reaction R00036 (hemB), as in step 3 of module M00926.
4. Porphobilinogen => Hydroxymethylbilane. Reaction R00084 (hemC), as in step 4 of module M00926.
5. Hydroxymethylbilane => Uroporphyrinogen III. Reaction R03165 (RI196_13490, RI196_16105), as in step 5 of module M00926.
6. Uroporphyrinogen III => Precorrin 2. 2 S-Adenosyl-L-methionine + Uroporphyrinogen III <=> 2 S-Adenosyl-L-homocysteine + Precorrin 2 (R03194, EC 2.1.1.107). Catalysed by uroporphyrin-III C-methyltransferase: cobA (RI196_11025).
7. Precorrin 2 => Sirohydrochlorin. Precorrin 2 + NAD+ <=> Sirohydrochlorin + NADH + H+ (R03947, EC 1.3.1.76). Catalysed by precorrin-2 dehydrogenase: RI196_04915.
8. Sirohydrochlorin => Siroheme. Siroheme + 2 H+ <=> Fe2+ + Sirohydrochlorin (R02864, EC 4.99.1.4). Catalysed by sirohydrochlorin ferrochelatase: RI196_11020.

## Heme biosynthesis, plants and bacteria, glutamate => heme (module M00121, partly present)
1. L-Glutamate => L-Glutamyl-tRNA(Glu). Reaction R05578. No gene is listed for this step.
2. L-Glutamyl-tRNA(Glu) => (S)-4-Amino-5-oxopentanoate. Reaction R04109 (hemA), as in step 1 of module M00926.
3. (S)-4-Amino-5-oxopentanoate => 5-Aminolevulinate. Reaction R02272 (hemL, RI196_15095), as in step 2 of module M00926.
4. 5-Aminolevulinate => Porphobilinogen. Reaction R00036 (hemB), as in step 3 of module M00926.
5. Porphobilinogen => Hydroxymethylbilane. Reaction R00084 (hemC), as in step 4 of module M00926.
6. Hydroxymethylbilane => Uroporphyrinogen III. Reaction R03165 (RI196_13490, RI196_16105), as in step 5 of module M00926.
7. Uroporphyrinogen III => Coproporphyrinogen III. Reaction R03197 (hemE), as in step 6 of module M00926.
8. Coproporphyrinogen III => Protoporphyrinogen IX. Coproporphyrinogen III + 2 S-Adenosyl-L-methionine <=> Protoporphyrinogen IX + 2 CO2 + 2 L-Methionine + 2 5'-Deoxyadenosine (R06895, EC 1.3.98.3). Catalysed by oxygen-independent coproporphyrinogen III oxidase: RI196_14435, hemW (RI196_12985).
9. Protoporphyrinogen IX => Protoporphyrin. Protoporphyrinogen IX + 3 Oxygen <=> Protoporphyrin + 3 Hydrogen peroxide (R03222, EC 1.3.3.4). Catalysed by protoporphyrinogen/coproporphyrinogen III oxidase: hemY.
10. Protoporphyrin => Heme. Protoporphyrin + Fe2+ <=> Heme + 2 H+ (R00310, EC 4.98.1.1). Catalysed by protoporphyrin/coproporphyrin ferrochelatase: hemH.

## Cobalamin biosynthesis, cobyrinate a,c-diamide => cobalamin (module M00122, partly present)
1. Cob(II)yrinate a,c diamide => Adenosyl cobyrinate a,c diamide. 2 ATP + 2 Cob(II)yrinate a,c diamide + [Reduced NADPH---hemoprotein reductase] <=> 2 Triphosphate + 2 Adenosyl cobyrinate a,c diamide + [Oxidized NADPH---hemoprotein reductase] (R12184, EC 2.5.1.17). Catalysed by cob(I)alamin adenosyltransferase: RI196_11930.
2. Adenosyl cobyrinate a,c diamide => Adenosyl cobyrinate hexaamide. Adenosyl cobyrinate a,c diamide + 4 L-Glutamine + 4 ATP + 4 H2O <=> Adenosyl cobyrinate hexaamide + 4 L-Glutamate + 4 Orthophosphate + 4 ADP (R05225, EC 6.3.5.10). Catalysed by adenosylcobyric acid synthase: RI196_06650, RI196_07745.
3. Adenosyl cobyrinate hexaamide => Adenosyl cobinamide. ATP + Adenosyl cobyrinate hexaamide + (R)-1-Aminopropan-2-ol <=> ADP + Orthophosphate + Adenosyl cobinamide (R07302, EC 6.3.1.10). Catalysed by adenosylcobinamide-phosphate synthase: cbiB (RI196_06635).
4. Adenosyl cobinamide => Adenosyl cobinamide phosphate. Adenosyl cobinamide + ATP <=> Adenosyl cobinamide phosphate + ADP (R05221, EC 2.7.1.156). Catalysed by adenosylcobinamide kinase / adenosylcobinamide-phosphate guanylyltransferase: RI196_06645. Alternatively: Adenosyl cobinamide + GTP <=> Adenosyl cobinamide phosphate + GDP (R06558, EC 2.7.1.156). Catalysed by adenosylcobinamide kinase / adenosylcobinamide-phosphate guanylyltransferase: RI196_06645.
Alternative to steps 3-4: Adenosyl cobyrinate hexaamide => Adenosyl cobinamide phosphate. Adenosyl cobyrinate hexaamide + D-1-Aminopropan-2-ol O-phosphate + ATP <=> Adenosyl cobinamide phosphate + ADP + Orthophosphate (R06529, EC 6.3.1.10). Catalysed by adenosylcobinamide-phosphate synthase: cbiB.
5. Adenosyl cobinamide phosphate => Adenosine-GDP-cobinamide. Adenosyl cobinamide phosphate + GTP <=> Adenosine-GDP-cobinamide + Diphosphate (R05222, EC 2.7.7.62). Catalysed by adenosylcobinamide kinase / adenosylcobinamide-phosphate guanylyltransferase: RI196_06645.
6. New starting compound: Dimethylbenzimidazole => N1-(5-Phospho-alpha-D-ribosyl)-5,6-dimethylbenzimidazole. Reaction R04148. No gene is listed for this step.
7. N1-(5-Phospho-alpha-D-ribosyl)-5,6-dimethylbenzimidazole => alpha-Ribazole. N1-(5-Phospho-alpha-D-ribosyl)-5,6-dimethylbenzimidazole + H2O <=> alpha-Ribazole + Orthophosphate (R04594, EC 3.1.3.73). Catalysed by alpha-ribazole phosphatase: RI196_06660.
8. Adenosine-GDP-cobinamide + alpha-Ribazole => Cobamide coenzyme. Cobamide coenzyme + GMP <=> Adenosine-GDP-cobinamide + alpha-Ribazole (R05223, EC 2.7.8.26). Catalysed by adenosylcobinamide-GDP ribazoletransferase: cobS (RI196_06655).

## Further reactions
Glycine => 5-Aminolevulinate. Succinyl-CoA + Glycine <=> 5-Aminolevulinate + CoA + CO2 (R00830, EC 2.3.1.37). Catalysed by 5-aminolevulinate synthase: hemA (RI196_15255).
Fe-coproporphyrin III => Heme. Fe-coproporphyrin III + 2 S-Adenosyl-L-methionine <=> Heme + 2 CO2 + 2 5'-Deoxyadenosine + 2 L-Methionine (R12002, EC 1.3.98.6). Catalysed by AdoMet-dependent heme synthase: RI196_09445.
Cob(I)yrinate a,c diamide => Adenosyl cobyrinate a,c diamide. Cob(I)yrinate a,c diamide + ATP <=> Adenosyl cobyrinate a,c diamide + Triphosphate (R05220, EC 2.5.1.17). Catalysed by cob(I)alamin adenosyltransferase: RI196_11930.
Uroporphyrinogen I => Coproporphyrinogen I. Uroporphyrinogen I <=> Coproporphyrinogen I + 4 CO2 (R04972, EC 4.1.1.37). Catalysed by uroporphyrinogen decarboxylase: hemE.
Heme => Heme O. Heme + H2O + trans,trans-Farnesyl diphosphate <=> Heme O + Diphosphate (R07411, EC 2.5.1.141). Catalysed by heme o synthase: cyoE (RI196_11400), cyoE (RI196_12135), cyoE (RI196_02335).
Heme O => Heme A. Heme O + H2O + 2 Acceptor <=> Heme A + 2 Reduced acceptor (R07412, EC 1.17.99.9). Catalysed by heme a synthase: RI196_11405.
Heme => 5-Oxo-delta-bilirubin + Fe2+. Heme + 5 Reduced acceptor + 4 Oxygen <=> 5-Oxo-delta-bilirubin + Fe2+ + Formaldehyde + 5 Acceptor + 4 H2O (R10468, EC 1.14.99.48). Catalysed by heme oxygenase (staphylobilin-producing): RI196_16445, RI196_16515.
Cob(I)alamin => Cobamide coenzyme. ATP + Cob(I)alamin <=> Triphosphate + Cobamide coenzyme (R01492, EC 2.5.1.17). Catalysed by cob(I)alamin adenosyltransferase: RI196_11930.
L-Threonine O-3-phosphate => D-1-Aminopropan-2-ol O-phosphate. L-Threonine O-3-phosphate <=> D-1-Aminopropan-2-ol O-phosphate + CO2 (R06530, EC 4.1.1.81). Catalysed by threonine-phosphate decarboxylase: cobD (RI196_06640).
Cobinamide => Adenosyl cobinamide. ATP + Cobinamide <=> Triphosphate + Adenosyl cobinamide (R07268, EC 2.5.1.17). Catalysed by cob(I)alamin adenosyltransferase: RI196_11930.

## Modules complete in this genome
Siroheme biosynthesis, glutamyl-tRNA => siroheme (M00846)
Heme biosynthesis, bacteria, glutamyl-tRNA => coproporphyrin III => heme (M00926)
